DTTP biosynthesis in Halococcus hamelinensis 100A6

Class: Pyrimidine metabolism. Proteins placed by automatic annotation (unreviewed entries).

Member: thymidylate synthase (FAD) (EC 2.1.1.148). Genes: thyX (C447_10107, M0M295)
  dUMP + (6R)-5,10-methylene-5,6,7,8-tetrahydrofolate + NADPH + H(+) = dTMP + (6S)-5,6,7,8-tetrahydrofolate + NADP(+) [RHEA:29043]
